salvigenin biosynthesis

Organism: Thellungiella parvula
Source: TparvulaCyc enzyme list, placed on PMN pathways by enzyme name (computationally predicted pathway/genome database)

Identifier: PWY-7325
Pathway class: Flavone Biosynthesis
Linked pathways: naringenin -> flavonoid biosynthesis
Evidence in the reference record: computational

Summary (from the reference record of this pathway):
Salvigenin is a flavonoid found in sweet basil (Ocimum basilicum) and numerous other plant species [PMID 20804824, 21893325, 22923679]. Flavonoids are found throughout the plant kingdom where they play diverse and important physiological roles [PMID 21880658]. Many of these structurally diverse compounds also have an impact on human health and the enzymes involved in their production are attractive candidates for metabolic engineering [PMID 21732240]. Notably, salvigenin has neuroprotective effects, likely due to its antioxidant activity [PMID 22899171]. Flavone metabolism in basil appears to occur in complex manner. While apigenin appears to be a general precursor of this pathway multiple routes with varying orders of hydroxylation and methylation seem to be involved in the production of salvigenin [PMID 23184958]. A similar pattern is found in the downstream nevadensin biosynthesis pathway [PMID 23747095]. Both of these pathways take place in the peltate trichomes on basil leaves [PMID 23184958]. The pathway has been delineated based on the experimental approach of integrating biochemical, metabolic and transcript data which provide insights into substrate preferences for the various O-methyltransferases and metabolite fluxes within the metabolic network of salvigenin biosynthesis. The occurrence and availability of accumulating intermediates (genkwanin, apigenin-7,4'-dimethyl ether, ladanein, cirsimaritin and salvigenin) and key compounds such as apigenin and scutellarein 7-methyl ether obtained from metabolite profiles in connection with substrate affinities of 7-O (FOMT1+2), 6-O (FOMT4+6), and 4'-O-methyltransferases (FOMT3+5) directs the order of the metabolite decoration with methyl and hydroxyl groups in this pathway and indicates the most favorable biosynthetic route [PMID 22923679].

Reactions in order:
1. (2S)-naringenin + dioxygen + NADPH => apigenin + NADP+ + 2 H2O (EC 1.14.13; RXN-7650)
   no enzyme is linked to this step in the database
2. S-adenosyl-L-methionine + apigenin => S-adenosyl-L-homocysteine + genkwanin (EC 2.1.1; RXN-14661)
   no enzyme is linked to this step in the database
3. genkwanin + dioxygen + NADPH + H+ => scutellarein 7-methyl ether + H2O + NADP+ (EC 1.14.13; RXN-14748)
   enzyme: genkwanin 6-hydroxylase, encoded by TP7G27540
4. S-adenosyl-L-methionine + scutellarein 7-methyl ether => cirsimaritin + S-adenosyl-L-homocysteine + H+ (EC 2.1.1; RXN-15528)
   no enzyme is linked to this step in the database
5. S-adenosyl-L-methionine + cirsimaritin => salvigenin + S-adenosyl-L-homocysteine + H+ (EC 2.1.1; RXN-15530)
   no enzyme is linked to this step in the database
6. S-adenosyl-L-methionine + scutellarein 7-methyl ether => ladanein + S-adenosyl-L-homocysteine + H+ (EC 2.1.1; RXN-15529)
   no enzyme is linked to this step in the database
   follows step 3
7. S-adenosyl-L-methionine + genkwanin => H+ + apigenin-7,4'-dimethyl ether + S-adenosyl-L-homocysteine (EC 2.1.1; RXN-14750)
   no enzyme is linked to this step in the database
   follows step 2
8. apigenin-7,4'-dimethyl ether + dioxygen + NADPH + H+ => ladanein + H2O + NADP+ (EC 1.14.13; RXN-14751)
   enzyme: apigenin-7,4'-dimethyl ether 6-hydroxylase, encoded by TP7G27540
9. S-adenosyl-L-methionine + ladanein => H+ + salvigenin + S-adenosyl-L-homocysteine (EC 2.1.1; RXN-14752)
   no enzyme is linked to this step in the database
   follows step 6, 7

Genes (1): TP7G27540
